Organism: Zoysia japonica ssp. nagirizaki
Source: MapMan bin assignment (PLAZA 5.0)

Genes assigned to this bin (1):
- Zjn_sc00018.1.g04240.1.sm.mkhc

MapMan bin: Protein homeostasis > ubiquitin-proteasome system > 26S proteasome > 19S regulatory particle > ATPase components > regulatory component RPT2
Identifier: 19.2.5.2.1.2
Parent bin: Protein homeostasis > ubiquitin-proteasome system > 26S proteasome > 19S regulatory particle > ATPase components
